EMBL GEMs Alishewanella agri BL06, a genome-scale metabolic model of Alishewanella agri BL06: subsystems with one or two reactions
The model file names no subsystems; reactions are grouped by the subsystem or pathway that their identifiers have in BiGG, VMH, KEGG or MetaCyc, so a group may be only a fragment of its pathway.

Aromatic Acid Breakdown
- H+ [periplasm] + 3 Hydroxyphenylacetic acid [periplasm] -> H+ [cytosol] + 3 Hydroxyphenylacetic acid [cytosol]. HPA permease, encoded by WP_008951163.1.
- H+ + NADH + O2 + 3 Hydroxyphenylacetic acid -> H2O + NAD+ + 3-4-Dihydroxyphenylacetate in the cytosol. HPA monooxygenase (EC 1.14.14.9), no gene assigned.

Benzoate degradation
- CoA + 3-Oxoadipyl-CoA -> Acetyl-CoA + Succinyl-CoA in the cytosol. 3-oxoadipyl-CoA thiolase (EC 2.3.1.174), encoded by WP_008983206.1.

Lipids
- Acetyl-CoA + Decanoyl CoA <-> 3-Oxododecanoyl-CoA + CoA in the cytosol. Acetyl CoA C acyltransferase  decanoyl CoA (EC 2.3.1.16), no gene assigned.
- NAD+ + Decanoyl CoA <-> Trans-Dec-2-enoyl-CoA + H+ + NADH in the cytosol. Acyl CoA dehydrogenase  decanoyl CoA (EC 1.1.1, 1.3.99.3), encoded by WP_008983786.1.

Fatty Acid Degradation
- Crotonoyl-CoA + H+ + NADH -> Butanoyl-CoA + NAD+ in the cytosol. Acyl-CoA dehydrogenase (butanoyl-CoA) (EC 1.3.99.2), encoded by WP_008983786.1.
- H+ + Trans-Hex-2-enoyl-CoA + NADH -> Hexanoyl-CoA (n-C6:0CoA) + NAD+ in the cytosol. Acyl-CoA dehydrogenase (hexanoyl-CoA) (EC 1.3.1.44), encoded by WP_008983786.1 or WP_008983943.1.

Vitamins and Cofactor Biosynthesis
- CoA + H2O -> 2 H+ + Pantetheine 4'-phosphate + Adenosine 3',5'-bisphosphate in the cytosol. Acyl Carrier Protein Synthase (EC 3.6.1.-), encoded by WP_008983257.1.

Propanoate metabolism
- ATP + CoA + Propionate (n-C3:0) -> AMP + Propanoyl-CoA + Diphosphate in the cytosol. Acetyl-CoA synthase (propionate) (EC 6.2.1.17), encoded by WP_008983836.1.
- CoA + NAD+ + (S)-Methylmalonate semialdehyde -> CO2 + NADH + Propanoyl-CoA in the cytosol. (S)-Methylmalonate semialdehyde:NAD+ oxidoreductase (CoA-propanoylating) (EC 1.2.1.27), encoded by WP_008983787.1.

Coenzymes and prosthetic groups
- 5-amino-1-(5-phospho-D-ribosyl)imidazole + H2O -> 4-Amino-5-hydroxymethyl-2-methylpyrimidine + Glycolaldehyde + 0.5 O2 + Phosphate in the cytosol. 4 amino 5 hydroxymethyl 2 methylpyrimidine synthetase, no gene assigned.

IMP Biosynthesis
- 5-amino-1-(5-phospho-D-ribosyl)imidazole + CO2 <-> 5-amino-1-(5-phospho-D-ribosyl)imidazole-4-carboxylate + H+ in the cytosol. Phosphoribosylaminoimidazole carboxylase (EC 4.1.1.21), encoded by WP_008985059.1 and WP_008985060.1.

Stickland Reaction
- 2-Oxoglutarate + D-Alanine <-> D-Glutamate + Pyruvate in the cytosol. D-alanine transaminase (EC 2.6.1.21), encoded by WP_008984687.1.

Glycerolipid metabolism
- D-Glyceraldehyde + H+ + NADPH -> Glycerol + NADP+ in the cytosol. Alcohol dehydrogenase  glycerol  NADP (EC 1.1.1.72), encoded by WP_008983530.1.
- D-Glyceraldehyde + H2O + NAD+ -> (R)-Glycerate + 2 H+ + NADH in the cytosol. D-Glyceraldehyde dehydrogenase (EC 1.2.1.3), encoded by WP_008985834.1.

Redox Metabolism
- Formaldehyde + H2O + NAD+ -> Formate + 2 H+ + NADH in the cytosol. Aldehyde dehydrogenase  formaldehyde  NAD (EC 1.2.1.46), encoded by WP_008985649.1.

Purine metabolism
- Allantoin [extracellular space] + H+ [extracellular space] <-> Allantoin [cytosol] + H+ [cytosol]. Allantoin transport in via proton symport, no gene assigned.

Starch metabolism
- 199 H2O + Amylose (n=300 repeat units, alpha-1,4-glc) -> 100 D-Glucose + 100 Maltose in the extracellular space. Amylose hydrolysis by alpha-1,4-amylase, encoded by WP_008984835.1.

Pyrimidine metabolism
- DCMP + H+ + H2O <-> DUMP + Ammonium in the cytosol. DCMP deaminase (EC 3.5.4.12), encoded by WP_008984309.1.

Riboflavin metabolism
- GTP + 3 H2O -> Formate + 2 H+ + Diphosphate + 2 5 Diamino 6 hydroxy 4 5 phosphoribosylamino pyrimidine in the cytosol. GTP cyclohydrolase II, encoded by WP_008983568.1 or WP_008984160.1.
- H+ + H2O + 2 5 Diamino 6 hydroxy 4 5 phosphoribosylamino pyrimidine -> 5-Amino-6-(5'-phosphoribosylamino)uracil + Ammonium in the cytosol. Diaminohydroxyphosphoribosylaminopyrimidine deaminase, no gene assigned.

Tetrahydrobiopterin
- H+ + NADH + 6,7-Dihydrobiopterin -> NAD+ + Tetrahydrobiopterin in the cytosol. 6,7-dihydropteridine reductase (EC 1.5.1.34), encoded by WP_008984926.1.

Valine, leucine and isoleucine degradation
- H2O + 2-Methylprop-2-enoyl-CoA -> (S)-3-Hydroxyisobutyryl-CoA in the cytosol. 3-hydroxyacyl-CoA dehydratase (3-hydroxyisobutyryl-CoA) (mitochondria) (EC 4.2.1.17), no gene assigned.

Fructose and mannose metabolism
- D-Fructose 1-phosphate <-> Dihydroxyacetone phosphate + D-Glyceraldehyde in the cytosol. D Fructose 1 phosphate D glyceraldehyde 3 phosphate lyase (EC 4.1.2.13), no gene assigned.
- NAD+ + D-Sorbitol -> D-Fructose + H+ + NADH in the cytosol. D sorbitol dehydrogenase  D fructose producing (EC 1.1.1.15), no gene assigned.

Energy Metabolism
- 2 Fe3+ [extracellular space] + Ubiquinol [cytosol] -> 2 Fe2+ [extracellular space] + 2 H+ [extracellular space] + Ubiquinone [cytosol]. Quinon:iron(III) oxidoreductase, no gene assigned.

TCA cycle
- Fumarate + Menaquinol 6 -> Succinate + Menaquinone 6 in the cytosol. FRD5 (EC 1.3.99.1), no gene assigned.

Central Metabolism
- FAD + Glycerol 3-phosphate -> Dihydroxyacetone phosphate + FADH2 in the cytosol. Glycerol-3-phosphate dehydrogenase (FAD) (EC 1.1.99.5), encoded by WP_008984864.1.
- Acetoacetate + Succinyl-CoA -> Acetoacetyl-CoA + Succinate in the cytosol. 3-oxoacid CoA-transferase (Succinyl-CoA: acetoacetate) (EC 2.8.3.5), encoded by WP_008983794.1 or WP_008983795.1 or (WP_008983794.1 and WP_008983795.1).

Glyoxylate and dicarboxylate metabolism
- Glyoxylate + H2O + NAD+ -> 2 H+ + NADH + Oxalate in the cytosol. Glyoxylate oxidase, encoded by WP_008985834.1.

Glycogen Metabolism
- 1124 H2O + Glycogen (n=1500 repeat units) (glc alpha 1,4/6 glc) -> 750 D-Glucose + 375 Maltose in the extracellular space. Glycogen hydrolysis by samylases, encoded by WP_008984835.1.

Calvin cycle/Pentose phosphate pathway
- (R)-S-Lactoylglutathione <-> Reduced glutathione + Methylglyoxal in the cytosol. Glyoxalase I; Ni-dependent (EC 4.4.1.5), encoded by WP_008608213.1.

Glutathione metabolism
- 2 Reduced glutathione + Hydrogen peroxide -> Oxidized glutathione + 2 H2O in the cytosol. Glutathione peridoxase (EC 1.11.1.9), encoded by WP_008983798.1 or WP_008985916.1.

Butanoate metabolism
- CO2 + H2O <-> H+ + Bicarbonate in the cytosol. HCO3 equilibration reaction (EC 4.2.1.1), encoded by WP_008982991.1 (can also be spontaneous).

Terpenoid backbone biosynthesis
- Hydroxymethylglutaryl CoA -> Acetoacetate + Acetyl-CoA in the cytosol. Hydroxymethylglutaryl-CoA lyase (EC 4.1.3.4), encoded by WP_008983793.1.

Citrate cycle (TCA cycle)
- Isocitrate + NAD+ <-> 2-Oxoglutarate + CO2 + NADH in the cytosol. Isocitrate dehydrogenase (NAD) (EC 1.1.1.41), encoded by WP_008984594.1.

Channel-type facilitator
- Potassium [cytosol] + H+ [extracellular space] -> H+ [cytosol] + Potassium [extracellular space]. Potassium transport out via proton antiport, encoded by WP_008984633.1 or WP_008984634.1 or WP_008984636.1 or WP_008984637.1 or WP_008984638.1.

Respiratory chain
- D-Lactate + Menaquinone 6 -> Pyruvate + Menaquinol 6 in the cytosol. LDH D1, encoded by WP_008983567.1.

Laminarine Metabolism
- 14 H2O + Laminarin (n=30 repeat units, beta -1,3 glc) -> 15 Laminaribiose in the extracellular space. Laminarinase (extracellular), encoded by WP_008984990.1.

Starch and sucrose metabolism
- H2O + Maltose -> 2 D-Glucose in the cytosol. Alpha glucosidase (EC 3.2.1.20), encoded by WP_008984835.1.

Polyprenyl Metabolism
- 2-C-methyl-D-erythritol 2,4-cyclodiphosphate + H+ -> 1-hydroxy-2-methyl-2-(E)-butenyl 4-diphosphate + H2O in the cytosol. 2C-methyl-D-erythritol 2,4 cyclodiphosphate dehydratase, encoded by WP_008985637.1.

Other
- H+ + Ammonia <-> Ammonium in the cytosol. Ammomnium proton dissociation, spontaneous (no gene).

Biomass and maintenance functions
- ATP + H2O -> ADP + H+ + Phosphate in the cytosol. Nucleoside-triphosphatase (ATP) (EC 3.6.4.9), encoded by WP_008984478.1 or WP_008985756.1 or WP_040292087.1.
- ATP + H2O -> ADP + H+ + Phosphate in the cytosol. ATP maintenance requirement (EC 3.6.1.15, 3.6.1.3, 3.6.1.5), spontaneous (no gene).

Homogentisate Pathway
- O2 + L-Phenylalanine + Tetrahydrobiopterin -> H2O + L-Tyrosine + 6,7-Dihydrobiopterin in the cytosol. L-Phenylalanine,tetrahydrobiopterin:oxygen oxidoreductase (4-hydroxylating) Phenylalanine, tyrosine and tryptophan biosynthesis EC:1.14.16.1, encoded by WP_008984179.1.

Respiration
- ATP + Diphosphate -> ADP + Inorganic triphosphate in the cytosol. Polyphosphate kinase, encoded by WP_008984512.1 or WP_008985429.1.
- ATP + Phosphate -> ADP + Diphosphate in the cytosol. Polyphosphate kinase, encoded by WP_008984512.1 or WP_008985429.1.

Secondary transporters
- H+ [extracellular space] + D-Sorbitol [extracellular space] -> H+ [cytosol] + D-Sorbitol [cytosol]. D sorbitol transport in via proton symport, encoded by WP_008984985.1.

Glycine, serine and threonine metabolism
- L-Serine -> H+ + Pyruvate + Ammonia in the cytosol. SER AL (EC 4.3.1.19), encoded by WP_008984882.1.

Cofactor Metabolism
- Fe2+ + Sirohydrochlorin 2 -> 2 H+ + Siroheme in the cytosol. SHCHF2, encoded by WP_008984719.1.

Glycogen and sucrose metabolism
- D-Fructose 6-phosphate + UDPglucose -> H+ + Sucrose 6-phosphate + UDP in the cytosol. Sucrose phosphate synthase (EC 2.4.1.14), encoded by WP_008985320.1.

Alanine, aspartate and glutamate metabolism
- Pyruvate + L-Serine <-> L-Alanine + Hydroxypyruvate in the cytosol. Serine-pyruvate aminotransferase (EC 2.6.1.51), no gene assigned.

Oxidoreduction of electron transfer metabolites
- H+ + NADPH + Succinyl-CoA <-> CoA + NADP+ + Succinic semialdehyde in the cytosol. Succinyl-coA reductase (NADPH) (EC 1.2.1.76), encoded by WP_008985475.1.

SUCC transport
- ATP [cytosol] + H2O [cytosol] + Succinate [extracellular space] -> ADP [cytosol] + H+ [cytosol] + Phosphate [cytosol] + Succinate [cytosol]. Succinate transport via ABC system, encoded by WP_040292081.1.

Phosphate and sulfur
- 4 H+ + 3 NADPH + Sulfite -> 3 H2O + Hydrogen sulfide + 3 NADP+ in the cytosol. Sulfite reductase  NADPH2 (EC 1.8.1.2), encoded by WP_008985024.1.

Lipopolysaccharide biosynthesis
- DTDP-L-rhamnose + NADP+ <-> DTDP-4-dehydro-6-deoxy-L-mannose + H+ + NADPH in the cytosol. DTDP-4-dehydrorhamnose reductase (EC 1.1.1.133), encoded by WP_008983870.1.

Cofactor and Prosthetic Group Metabolism
- Hydrogen peroxide + Reduced thioredoxin -> 2 H2O + Oxidized thioredoxin in the cytosol. Hydrogen peroxide reductase (thioredoxin) (EC 1.11.1.16), encoded by (WP_008609714.1 and WP_008983415.1) or (WP_008983415.1 and WP_008985026.1).